A KEGG organism pathway
Organism: Faecalibacterium wellingii (Prokaryotes > Bacteria > Clostridia > Faecalibacterium)
Derived from the reference map by orthology, which does not show that the pathway is active here.
Only part of this genome's gene assignments is listed here.

Reaction sequence 1 (genes listed for only part of it):
1. Pantothenate => D-4'-Phosphopantothenate. Reaction R03018.
2. D-4'-Phosphopantothenate => (R)-4'-Phosphopantothenoyl-L-cysteine. CTP + D-4'-Phosphopantothenate + L-Cysteine <=> CMP + Diphosphate + (R)-4'-Phosphopantothenoyl-L-cysteine (R04231, EC 6.3.2.5). Catalysed by phosphopantothenoylcysteine decarboxylase / phosphopantothenate---cysteine ligase: coaBC (MTP37_01665).
3. (R)-4'-Phosphopantothenoyl-L-cysteine => Pantetheine 4'-phosphate. (R)-4'-Phosphopantothenoyl-L-cysteine <=> Pantetheine 4'-phosphate + CO2 (R03269, EC 4.1.1.36). Catalysed by phosphopantothenoylcysteine decarboxylase / phosphopantothenate---cysteine ligase: coaBC.
4. Pantetheine 4'-phosphate <=> Dephospho-CoA. ATP + Pantetheine 4'-phosphate <=> Diphosphate + Dephospho-CoA (R03035, EC 2.7.7.3). Catalysed by pantetheine-phosphate adenylyltransferase: coaD (MTP37_05700).
5. Dephospho-CoA => CoA. ATP + Dephospho-CoA <=> ADP + CoA (R00130, EC 2.7.1.24). Catalysed by dephospho-CoA kinase: coaE (MTP37_06405).

Further reactions:
Pyruvate => (S)-2-Acetolactate. (S)-2-Acetolactate + CO2 <=> 2 Pyruvate (R00226, EC 2.2.1.6). Catalysed by acetolactate synthase I/II/III large subunit: ilvB (MTP37_02510); acetolactate synthase I/III small subunit: ilvN (MTP37_02515).
(S)-2-Acetolactate => (R)-2,3-Dihydroxy-3-methylbutanoate. (R)-2,3-Dihydroxy-3-methylbutanoate + NADP+ <=> (S)-2-Acetolactate + NADPH + H+ (R04439, EC 1.1.1.86). Catalysed by ketol-acid reductoisomerase: ilvC (MTP37_02520).

Name of this pathway: Pantothenate and CoA biosynthesis - Faecalibacterium wellingii
KEGG pathway fah00770
Class: Metabolism > Metabolism of cofactors and vitamins

Modules complete in this genome:
Valine/isoleucine biosynthesis, pyruvate => valine / 2-oxobutanoate => isoleucine (M00019)
Coenzyme A biosynthesis, pantothenate => CoA (M00120)
